Coenzyme A biosynthesis in Marinitoga piezophila KA3

Class: Cofactor biosynthesis. Proteins placed by automatic annotation (unreviewed entries).

Sub-pathway: CoA from (R)-pantothenate
Step 1 of 5: pantothenate kinase (EC 2.7.1.33). Genes: coaX (Marpi_1432, H2J3T5)
  (R)-pantothenate + ATP = (R)-4'-phosphopantothenate + ADP + H(+) [RHEA:16373]
Step 3 of 5: phosphopantothenoylcysteine decarboxylase (EC 4.1.1.36); phosphopantothenate--cysteine ligase (CTP) (EC 6.3.2.5). Genes: coaBC (Marpi_0255, H2J3X9)
  N-[(R)-4-phosphopantothenoyl]-L-cysteine + H(+) = (R)-4'-phosphopantetheine + CO2 [RHEA:16793]
  (R)-4'-phosphopantothenate + L-cysteine + CTP = N-[(R)-4-phosphopantothenoyl]-L-cysteine + CMP + diphosphate + H(+) [RHEA:19397]
Step 4 of 5: pantetheine-phosphate adenylyltransferase (EC 2.7.7.3). Genes: coaD (Marpi_1847, H2J680)
  (R)-4'-phosphopantetheine + ATP + H(+) = 3'-dephospho-CoA + diphosphate [RHEA:19801]
Step 5 of 5: dephospho-CoA kinase (EC 2.7.1.24). Genes: coaE (Marpi_0060, H2J2S4)
  3'-dephospho-CoA + ATP = ADP + CoA + H(+) [RHEA:18245]
